Carotenoid biosynthesis in Allofranklinella schreckenbergeri
Subsystem of 1076744.3 (emmamglass/ProbioticsAndWomensHealth), a genome-scale metabolic model of Allofranklinella schreckenbergeri. It holds 11 reactions and 4 genes.
The model file names no subsystems; reactions are grouped by the subsystem or pathway that their identifiers have in BiGG, VMH, KEGG or MetaCyc, so a group may be only a fragment of its pathway.
Gene identifiers with a prefix, such as srw:TUE45_00778, appear to be sequence matches in KEGG and can belong to other species.

1. rxn07372
   gamma-Carotene -> Chlorobactene + 4 H+  (cytosol)
   Genes: srw:TUE45_00778

2. rxn07647
   beta-Carotene -> beta-Isorenieratene + 4 H+  (cytosol)
   Genes: srw:TUE45_00778

3. rxn07648
   beta-Isorenieratene -> 4 H+ + Isorenieratene  (cytosol)
   Genes: srw:TUE45_00778

4. Prephytoene-Diphosphate Synthase, EC 2.5.1.32, 2.5.1.99
   2 Geranylgeranyl diphosphate -> PPi + H+ + Prephytoene diphosphate  (cytosol)
   Genes: dia:Dtpsy_1121 or azo:azo1883

5. Prephytoene-Diphosphate Synthase, EC 2.5.1.32
   Prephytoene diphosphate <-> 15-cis-Phytoene + PPi + H+  (cytosol)
   Genes: dia:Dtpsy_1121 or azo:azo1883

6. PSase, EC 2.5.1.32
   Prephytoene diphosphate <-> Phytoene + PPi + H+  (cytosol)
   Genes: dia:Dtpsy_1121 or azo:azo1883

7. S-Adenosyl-L-Methionine:Demethylspheroidene O-Methyltransferase, EC 2.1.1.-, 2.1.1.210
   3,4-Dehydrorhodopin + S-Adenosyl-L-methionine <-> Anhydrorhodovibrin + S-Adenosyl-homocysteine + H+  (cytosol)
   Genes: mets:DK389_31445

8. S-Adenosyl-L-Methionine:Demethylspheroidene O-Methyltransferase, EC 2.1.1.-, 2.1.1.210
   Hydroxyspirilloxanthin + S-Adenosyl-L-methionine <-> Spirilloxanthin + S-Adenosyl-homocysteine + H+  (cytosol)
   Genes: mets:DK389_31445

9. S-Adenosyl-L-Methionine:Demethylspheroidene O-Methyltransferase, EC 2.1.1.210
   Rhodopin + S-Adenosyl-L-methionine <-> 3,4-Dihydroanhydrorhodovibrin + S-Adenosyl-homocysteine + H+  (cytosol)
   Genes: mets:DK389_31445

10. S-Adenosyl-L-Methionine:Demethylspheroidene O-Methyltransferase, EC 2.1.1.210
   3',4'-Dihydrorhodovibrin + S-Adenosyl-L-methionine <-> 3,4,3',4'-Tetrahydrospirilloxanthin + S-Adenosyl-homocysteine + H+  (cytosol)
   Genes: mets:DK389_31445

11. S-Adenosyl-L-Methionine:Demethylspheroidene O-Methyltransferase, EC 2.1.1.210
   Demethylspheroidene + S-Adenosyl-L-methionine <-> Spheroidene + S-Adenosyl-homocysteine + H+  (cytosol)
   Genes: mets:DK389_31445